Organism: Sulfurisphaera tokodaii 7, genome GCF_000011205.1 (Crenarchaeota); 4 of 8 orthologous groups of one pathway present.

- MET3, Sulfate adenylyltransferase small subunit (COG2046; EC 2.7.7.4): STK_RS14070 (WP_010980653.1, 412 aa)
- CysH, Phosphoadenylyl sulfate (PAPS) reductase (COG0175; EC 1.8.4.8): STK_RS14065 (WP_010980652.1, 239 aa)
- CysI, Sulfite reductase beta subunit (hemoprotein) (COG0155; EC 1.8.1.2): STK_RS14060 (WP_010980651.1, 628 aa)
- CysK, Cysteine synthase (COG0031; EC 2.5.1.47): STK_RS07750 (WP_052846959.1, 285 aa)
Not found in this genome: CysN (COG2895), CysC (COG0529), CysJ (COG0369), CysE (COG1045)

Pathway or system: Cysteine biosynthesis.
